MMR (Mouse-GEM): Leukotriene metabolism
Organism: Mus musculus
168 reactions and 186 genes.

- H2O + leukotriene A4 -> leukotriene B4 in the cytosol. HMR_1080 (EC 3.3.2.6, 3.4.11.6), encoded by Lta4h or Rnpep.
- leukotriene B4 + NAD+ -> 12-keto-LTB4 + H+ + NADH in the cytosol. HMR_1100 (EC 1.1.1.184, 1.1.1.232), encoded by Cbr1 or Cbr3 or Dhrs4.
- 12-keto-LTB4 + H+ + NADPH + O2 -> 12-oxo-20-hydroxy-LTB4 + H2O + NADP+ in the cytosol. HMR_1107 (EC 1.14.13.30), encoded by Cyp4f13 or Cyp4f15 or Cyp4f18 or Cyp4f39 or Cyp4f40.
- 12-oxo-20-hydroxy-LTB4 + H+ + NADPH + O2 -> 12-oxo-20-dihydroxy-LTB4 + H2O + NADP+ in the cytosol. HMR_1109 (EC 1.14.13.30), encoded by Cyp4f13 or Cyp4f15 or Cyp4f18 or Cyp4f39 or Cyp4f40.
- 12-oxo-20-dihydroxy-LTB4 + H+ + NADPH + O2 -> 12-oxo-20-trihydroxy-LTB4 + H2O + NADP+ in the cytosol. HMR_1111 (EC 1.14.13.30), encoded by Cyp4f13 or Cyp4f15 or Cyp4f18 or Cyp4f39 or Cyp4f40.
- 12-oxo-20-carboxy-LTB4 + H2O <-> 12-oxo-20-trihydroxy-LTB4 in the cytosol. HMR_1114, no gene assigned.
- 12,20-dioxo-LTB4 + H2O <-> 12-oxo-20-dihydroxy-LTB4 in the cytosol. HMR_1113, no gene assigned.
- 12-keto-LTB4 + GSH -> 12-oxo-c-LTB3 in the cytosol. HMR_1119 (EC 2.5.1.18), encoded by Gsta13 [Gm3776] or Gsta1 or Gsta2 or Gsta3 or Gsta4 or Gstk1 or Gstm1 or Gstm2 or Gstm3 or Gstm4 or Gstm5 or Gsto1 or Gsto2 or Gstp1 or Gstt1 or Gstt2 or Gstz1 or Hpgds or Mgst1 or Mgst2 or Mgst3 or Ptges.
- 12-oxo-c-LTB3 + H+ + NADPH -> 10,11-dihydro-12R-hydroxy-LTC4 + NADP+ in the cytosol. HMR_1123 (EC 1.1.1.184), encoded by Cbr1 or Cbr3 or Dhrs4.
- 12-keto-LTB4 + H+ + NADH -> 10,11-dihydro-12-oxo-LTB4 + NAD+ in the cytosol. HMR_1228 (EC 1.3.1.-), encoded by Hsd17b12 or Ptgr1 or Tecrl.
- 10,11-dihydro-12-oxo-LTB4 + H+ + NADPH -> 10,11-dihydro-LTB4 + NADP+ in the cytosol. HMR_1231 (EC 1.1.1.184), encoded by Cbr1 or Cbr3 or Dhrs4.
- 10,11-dihydro-LTB4 + H+ + NADPH + O2 -> 20-OH-10,11-dihydro-LTB4 + H2O + NADP+ in the cytosol. HMR_1234 (EC 1.14.13.30), encoded by Cyp4f13 or Cyp4f15 or Cyp4f18 or Cyp4f39 or Cyp4f40.
- 20-OH-10,11-dihydro-LTB4 + H+ + NADPH + O2 -> 10,11-dihydro-20-dihydroxy-LTB4 + H2O + NADP+ in the cytosol. HMR_1236 (EC 1.14.13.30), encoded by Cyp4f13 or Cyp4f15 or Cyp4f18 or Cyp4f39 or Cyp4f40.
- 10,11-dihydro-20-dihydroxy-LTB4 + H+ + NADPH + O2 -> 10,11-dihydro-20-trihydroxy-LTB4 + H2O + NADP+ in the cytosol. HMR_1238 (EC 1.14.13.30), encoded by Cyp4f13 or Cyp4f15 or Cyp4f18 or Cyp4f39 or Cyp4f40.
- 10,11-dihydro-20-trihydroxy-LTB4 <-> 20-COOH-10,11-dihydro-LTB4 + H2O in the cytosol. HMR_1241, no gene assigned.
- 20-COOH-10,11-dihydro-LTB4 + NAD+ -> 20-COOH-LTB4 + H+ + NADH in the cytosol. HMR_1244 (EC 1.1.1.184, 1.1.1.232), encoded by Cbr1 or Cbr3 or Dhrs4.
- 20-COOH-LTB4 + ATP + CoA <-> 20-CoA-20-oxo-LTB4 + AMP + PPi in the cytosol. HMR_1248 (EC 6.2.1.3), encoded by Acsbg1 or Acsbg2 or Acsl1 or Acsl3 or Acsl4 or Acsl5 or Acsl6 or Slc27a2.
- 10,11-dihydro-LTB4-CoA + AMP + PPi <-> 10,11-dihydro-LTB4 + ATP + CoA in the cytosol. HMR_1263 (EC 6.2.1.3), encoded by Acsbg1 or Acsbg2 or Acsl1 or Acsl3 or Acsl4 or Acsl5 or Acsl6 or Slc27a2.
- 10,11-dihydro-12-epi-LTB4 <-> 10,11-dihydro-LTB4 in the cytosol. HMR_1285, no gene assigned.
- 10,11-dihydro-12-oxo-LTB4 + H+ + NADPH -> 10,11-dihydro-12-epi-LTB4 + NADP+ in the cytosol. Carbonyl Reductase (NADPH) (EC 1.1.1.184), encoded by Cbr1 or Cbr3 or Dhrs4.
- H+ + leukotriene B4 + NADPH + O2 -> 20-OH-LTB4 + H2O + NADP+ in the cytosol. Leukotriene-B4 20-Monooxygenase (EC 1.14.13.30), encoded by Cyp4f13 or Cyp4f15 or Cyp4f18 or Cyp4f39 or Cyp4f40.
- 20-OH-LTB4 + NAD+ -> 20-oxo-LTB4 + H+ + NADH in the cytosol. Alcohol Dehydrogenase (EC 1.1.1.1), encoded by Adh1 or Adh4 or Adh5 or Adh6a or Adh7.
- 20-oxo-LTB4 + H2O + NAD+ -> 20-COOH-LTB4 + H+ + NADH in the cytosol. HMR_1132 (EC 1.2.1.3), encoded by Aldh1b1 or Aldh2 or Aldh3a2 or Aldh7a1 or Aldh9a1.
- 20-OH-LTB4 + H+ + NADPH + O2 -> 20-dihydroxy-LTB4 + H2O + NADP+ in the cytosol. HMR_1137 (EC 1.14.13.30), encoded by Cyp4f13 or Cyp4f15 or Cyp4f18 or Cyp4f39 or Cyp4f40.
- 20-dihydroxy-LTB4 + H+ + NADPH + O2 -> 20-trihydroxy-LTB4 + H2O + NADP+ in the cytosol. HMR_1139 (EC 1.14.13.30), encoded by Cyp4f13 or Cyp4f15 or Cyp4f18 or Cyp4f39 or Cyp4f40.
- GSH + leukotriene A4 -> leukotriene C4 in the cytosol. Leukotriene-C4 Synthase (EC 4.4.1.20), encoded by Ltc4s.
- H2O + leukotriene C4 -> glutamate + LTD4 in the cytosol. HMR_4796 (EC 2.3.2.2), encoded by Ggt1 or Ggt5 or Ggt6 or Ggt7.
- leukotriene C4 -> 5-L-gamma-glutamyl + LTD4 in the extracellular. Gamma-Glutamyltransferase (EC 2.3.2.2), encoded by Ggt1 or Ggt5 or Ggt6 or Ggt7.
- H2O + LTD4 -> glycine + leukotriene E4 in the extracellular. Membrane Dipeptidase (EC 3.4.13.19), encoded by Dpep1 or Dpep2 or Dpep3.
- CoA + N-acetyl-LTE4 <-> acetyl-CoA + leukotriene E4 in the cytosol. HMR_1088 (EC 2.3.1.-), encoded by Dgat2l6 or Esco1 or Esco2 or Glyatl3 or Hhat or Lclat1 or Lipt1 or Lpcat1 or Lpcat2 or Lpcat3 or Lpcat4 or Lpgat1 or Mboat1 or Mboat2 or Mboat4 or Mboat7 or Naa10 or Naa20 or Naa40 or Naa50 or Naa60 or Nat10 or Nat14 or Nat6 or Nat8 or Nat8b-ps [Nat8b] or Nat9 or Pla2g15 or Plaat3 [Pla2g16] or Pnpla3 or Porcn or Satl1 or Sh3glb1 or Ykt6 or Zdhhc1 or Zdhhc11 or Zdhhc12 or Zdhhc13 or Zdhhc14 or Zdhhc15 or Zdhhc16 or Zdhhc17 or Zdhhc18 or Zdhhc19 or Zdhhc2 or Zdhhc20 or Zdhhc21 or Zdhhc22 or Zdhhc23 or Zdhhc24 or Zdhhc3 or Zdhhc4 or Zdhhc5 or Zdhhc6 or Zdhhc7 or Zdhhc8 or Zdhhc9.
- leukotriene E4 -> 11-trans-LTE4 in the cytosol. HMR_1087, no gene assigned.
- CoA + N-acetyl-LTE4 <-> acetyl-CoA + leukotriene E4 in the nucleus. HMR_1091 (EC 2.3.1.-), encoded by Dgat2l6 or Esco1 or Esco2 or Glyatl3 or Hhat or Lclat1 or Lipt1 or Lpcat1 or Lpcat2 or Lpcat3 or Lpcat4 or Lpgat1 or Mboat1 or Mboat2 or Mboat4 or Mboat7 or Naa10 or Naa20 or Naa40 or Naa50 or Naa60 or Nat10 or Nat14 or Nat6 or Nat8 or Nat8b-ps [Nat8b] or Nat9 or Pla2g15 or Plaat3 [Pla2g16] or Pnpla3 or Porcn or Satl1 or Sh3glb1 or Ykt6 or Zdhhc1 or Zdhhc11 or Zdhhc12 or Zdhhc13 or Zdhhc14 or Zdhhc15 or Zdhhc16 or Zdhhc17 or Zdhhc18 or Zdhhc19 or Zdhhc2 or Zdhhc20 or Zdhhc21 or Zdhhc22 or Zdhhc23 or Zdhhc24 or Zdhhc3 or Zdhhc4 or Zdhhc5 or Zdhhc6 or Zdhhc7 or Zdhhc8 or Zdhhc9.
- 2 H+ + leukotriene A4 -> 12-epi-LTB4 in the cytosol. HMR_1092, no gene assigned.
- H+ + leukotriene A4 + NADPH + O2 -> 5,6-epoxytetraene + H2O + NADP+ in the cytosol. HMR_1093 (EC 1.13.11.31, 1.13.11.34), encoded by Alox12 or Alox5.
- H+ + leukotriene A4 + NADPH + O2 -> 5,6-epoxytetraene + H2O + NADP+ in the nucleus. HMR_1096 (EC 1.13.11.31, 1.13.11.34), encoded by Alox12 or Alox5.
- lipoxin A4 + NAD+ -> 15-oxo-lipoxin A4 + H+ + NADH in the cytosol. HMR_1097 (EC 1.1.1.141), encoded by Hpgd.
- 15-oxo-lipoxin A4 + H+ + NADPH -> 13,14-dihydro-15-oxo-lipoxin A4 + NADP+ in the cytosol. HMR_1098 (EC 1.1.1.-), encoded by Adh5 or Akr1b8 or Akr1c6 or Bdh2 or Cbr4 or Ctbp1 or Dhrs2 or Hsd17b8 [H2-Ke6] or Hsd11b1 or Hsd11b2 or Hsd17b11 or Hsd17b14 or Hsd3b7 or Htatip2 or Mdh1b or Rdh12 or Rdh13 or Rdh14 or Sdr16c5 or Sdr42e1 or Sdr9c7 or Wwox.
- 13,14-dihydro-15-oxo-lipoxin A4 + H+ + NADPH -> 13,14-dihydro-lipoxin A4 + NADP+ in the cytosol. HMR_1099 (EC 1.1.1.141), encoded by Hpgd.
- leukotriene B4 + NAD+ -> 12-keto-LTB4 + H+ + NADH in the mitochondria. HMR_1101 (EC 1.1.1.184, 1.1.1.232), encoded by Cbr1 or Cbr3 or Dhrs4.
- 12-keto-LTB4 + GSH -> 12-oxo-c-LTB3 in the mitochondria. HMR_1120 (EC 2.5.1.18), encoded by Gsta13 [Gm3776] or Gsta1 or Gsta2 or Gsta3 or Gsta4 or Gstk1 or Gstm1 or Gstm2 or Gstm3 or Gstm4 or Gstm5 or Gsto1 or Gsto2 or Gstp1 or Gstt1 or Gstt2 or Gstz1 or Hpgds or Mgst1 or Mgst2 or Mgst3 or Ptges.
- 12-oxo-c-LTB3 + H+ + NADPH -> 10,11-dihydro-12R-hydroxy-LTC4 + NADP+ in the mitochondria. HMR_1124 (EC 1.1.1.184), encoded by Cbr1 or Cbr3 or Dhrs4.
- 12-keto-LTB4 + H+ + NADH -> 10,11-dihydro-12-oxo-LTB4 + NAD+ in the mitochondria. HMR_1229 (EC 1.3.1.-), encoded by Hsd17b12 or Ptgr1 or Tecrl.
- 10,11-dihydro-12-oxo-LTB4 + H+ + NADPH -> 10,11-dihydro-LTB4 + NADP+ in the mitochondria. HMR_1232 (EC 1.1.1.184), encoded by Cbr1 or Cbr3 or Dhrs4.
- 10,11-dihydro-LTB4-CoA + AMP + PPi <-> 10,11-dihydro-LTB4 + ATP + CoA in the mitochondria. HMR_1264 (EC 6.2.1.3), encoded by Acsbg1 or Acsbg2 or Acsl1 or Acsl3 or Acsl4 or Acsl5 or Acsl6 or Slc27a2.
- 10,11-dihydro-12-oxo-LTB4 + H+ + NADPH -> 10,11-dihydro-12-epi-LTB4 + NADP+ in the mitochondria. HMR_1281 (EC 1.1.1.184), encoded by Cbr1 or Cbr3 or Dhrs4.
- leukotriene B4 + NAD+ -> 12-keto-LTB4 + H+ + NADH in the endoplasmic reticulum. HMR_1103 (EC 1.1.1.184, 1.1.1.232), encoded by Cbr1 or Cbr3 or Dhrs4.
- 12-keto-LTB4 + H+ + NADPH + O2 -> 12-oxo-20-hydroxy-LTB4 + H2O + NADP+ in the endoplasmic reticulum. HMR_1108 (EC 1.14.13.30), encoded by Cyp4f13 or Cyp4f15 or Cyp4f18 or Cyp4f39 or Cyp4f40.
- 12-oxo-20-hydroxy-LTB4 + H+ + NADPH + O2 -> 12-oxo-20-dihydroxy-LTB4 + H2O + NADP+ in the endoplasmic reticulum. HMR_1110 (EC 1.14.13.30), encoded by Cyp4f13 or Cyp4f15 or Cyp4f18 or Cyp4f39 or Cyp4f40.
- 12-oxo-20-dihydroxy-LTB4 + H+ + NADPH + O2 -> 12-oxo-20-trihydroxy-LTB4 + H2O + NADP+ in the endoplasmic reticulum. HMR_1112 (EC 1.14.13.30), encoded by Cyp4f13 or Cyp4f15 or Cyp4f18 or Cyp4f39 or Cyp4f40.
- 12-oxo-20-carboxy-LTB4 + H2O <-> 12-oxo-20-trihydroxy-LTB4 in the endoplasmic reticulum. HMR_1115, no gene assigned.
- 12-keto-LTB4 + GSH -> 12-oxo-c-LTB3 in the endoplasmic reticulum. HMR_1121 (EC 2.5.1.18), encoded by Gsta13 [Gm3776] or Gsta1 or Gsta2 or Gsta3 or Gsta4 or Gstk1 or Gstm1 or Gstm2 or Gstm3 or Gstm4 or Gstm5 or Gsto1 or Gsto2 or Gstp1 or Gstt1 or Gstt2 or Gstz1 or Hpgds or Mgst1 or Mgst2 or Mgst3 or Ptges.
- leukotriene B4 + NAD+ -> 12-keto-LTB4 + H+ + NADH in the peroxisome. HMR_1106 (EC 1.1.1.184, 1.1.1.232), encoded by Cbr1 or Cbr3 or Dhrs4.
- 12-keto-LTB4 + GSH -> 12-oxo-c-LTB3 in the peroxisome. HMR_1122 (EC 2.5.1.18), encoded by Gsta13 [Gm3776] or Gsta1 or Gsta2 or Gsta3 or Gsta4 or Gstk1 or Gstm1 or Gstm2 or Gstm3 or Gstm4 or Gstm5 or Gsto1 or Gsto2 or Gstp1 or Gstt1 or Gstt2 or Gstz1 or Hpgds or Mgst1 or Mgst2 or Mgst3 or Ptges.
- 12-oxo-c-LTB3 + H+ + NADPH -> 10,11-dihydro-12R-hydroxy-LTC4 + NADP+ in the peroxisome. HMR_1125 (EC 1.1.1.184), encoded by Cbr1 or Cbr3 or Dhrs4.
- 12-keto-LTB4 + H+ + NADH -> 10,11-dihydro-12-oxo-LTB4 + NAD+ in the peroxisome. HMR_1230 (EC 1.3.1.-), encoded by Hsd17b12 or Ptgr1 or Tecrl.
- 10,11-dihydro-12-oxo-LTB4 + H+ + NADPH -> 10,11-dihydro-LTB4 + NADP+ in the peroxisome. HMR_1233 (EC 1.1.1.184), encoded by Cbr1 or Cbr3 or Dhrs4.
- 10,11-dihydro-LTB4-CoA + AMP + PPi <-> 10,11-dihydro-LTB4 + ATP + CoA in the peroxisome. HMR_1266 (EC 6.2.1.3), encoded by Acsbg1 or Acsbg2 or Acsl1 or Acsl3 or Acsl4 or Acsl5 or Acsl6 or Slc27a2.
- 10,11-dihydro-12-oxo-LTB4 + H+ + NADPH -> 10,11-dihydro-12-epi-LTB4 + NADP+ in the peroxisome. HMR_1282 (EC 1.1.1.184), encoded by Cbr1 or Cbr3 or Dhrs4.
- 12-oxo-20-carboxy-LTB4 + H+ + NADPH -> 12-oxo-10,11-dihydro-20-COOH-LTB4 + NADP+ in the cytosol. HMR_1116 (EC 1.1.1.184), encoded by Cbr1 or Cbr3 or Dhrs4.
- 12-oxo-20-carboxy-LTB4 + H+ + NADPH -> 12-oxo-10,11-dihydro-20-COOH-LTB4 + NADP+ in the endoplasmic reticulum. HMR_1117 (EC 1.1.1.184), encoded by Cbr1 or Cbr3 or Dhrs4.
- H+ + leukotriene B4 + NADPH + O2 -> 20-OH-LTB4 + H2O + NADP+ in the mitochondria. Leukotriene-B4 20-Monooxygenase (EC 1.14.13.30), encoded by Cyp4f13 or Cyp4f15 or Cyp4f18 or Cyp4f39 or Cyp4f40.
- 20-OH-LTB4 + NAD+ -> 20-oxo-LTB4 + H+ + NADH in the mitochondria. HMR_1130 (EC 1.1.1.1), encoded by Adh1 or Adh4 or Adh5 or Adh6a or Adh7.
- 20-oxo-LTB4 + H2O + NAD+ -> 20-COOH-LTB4 + H+ + NADH in the mitochondria. HMR_1133 (EC 1.2.1.3), encoded by Aldh1b1 or Aldh2 or Aldh3a2 or Aldh7a1 or Aldh9a1.
- 20-COOH-LTB4 + CoA + FAD + H2O + NAD+ -> 18-COOH-LTB4 + acetyl-CoA + FADH2 + H+ + NADH in the mitochondria. HMR_1247, no gene assigned.
- 20-COOH-LTB4 + ATP + CoA <-> 20-CoA-20-oxo-LTB4 + AMP + PPi in the mitochondria. HMR_1249 (EC 6.2.1.3), encoded by Acsbg1 or Acsbg2 or Acsl1 or Acsl3 or Acsl4 or Acsl5 or Acsl6 or Slc27a2.
- 20-CoA-20-oxo-LTB4 + O2 -> (18E)-20-oxo-20-CoA-LTB4 + H2O2 in the mitochondria. HMR_1253 (EC 1.3.3.6), encoded by Acox1 or Acox3.
- (18E)-20-oxo-20-CoA-LTB4 + H2O -> 20-CoA-20-oxo-18r-hydroxy-LTB4 in the mitochondria. HMR_1255 (EC 4.2.1.17), encoded by Echs1 or Hadha.
- 20-CoA-20-oxo-18r-hydroxy-LTB4 + NAD+ -> 18,20-dioxo-20-CoA-LTB4 + H+ + NADH in the mitochondria. HMR_1257 (EC 1.1.1.35, 1.1.1.211), encoded by Hadh or Hadha or Hsd17b10.
- 18,20-dioxo-20-CoA-LTB4 + CoA -> 18-CoA-18-oxo-dinor-LTB4 + acetyl-CoA in the mitochondria. HMR_1259 (EC 2.3.1.16, 1.1.1.211), encoded by Acaa2 or Hadha or Hadhb.
- 18-CoA-18-oxo-dinor-LTB4 + H2O -> CoA + omega-carboxy-trinor-LTB4 in the mitochondria. HMR_1261 (EC 3.1.2.2), encoded by Acot2 or Acot3 or Acot4 or Acot6 or Acot7 or Baat.
- H+ + leukotriene B4 + NADPH + O2 -> 20-OH-LTB4 + H2O + NADP+ in the endoplasmic reticulum. HMR_1128 (EC 1.14.13.30), encoded by Cyp4f13 or Cyp4f15 or Cyp4f18 or Cyp4f39 or Cyp4f40.
- 20-OH-LTB4 + NAD+ -> 20-oxo-LTB4 + H+ + NADH in the endoplasmic reticulum. HMR_1131 (EC 1.1.1.1), encoded by Adh1 or Adh4 or Adh5 or Adh6a or Adh7.
- 20-oxo-LTB4 + H2O + NAD+ -> 20-COOH-LTB4 + H+ + NADH in the endoplasmic reticulum. HMR_1134 (EC 1.2.1.3), encoded by Aldh1b1 or Aldh2 or Aldh3a2 or Aldh7a1 or Aldh9a1.
- 20-COOH-LTB4 + H2O <-> 20-trihydroxy-LTB4 in the endoplasmic reticulum. HMR_1142, no gene assigned.
- 20-COOH-LTB4 + ATP + CoA <-> 20-CoA-20-oxo-LTB4 + AMP + PPi in the endoplasmic reticulum. HMR_1250 (EC 6.2.1.3), encoded by Acsbg1 or Acsbg2 or Acsl1 or Acsl3 or Acsl4 or Acsl5 or Acsl6 or Slc27a2.
- 20-dihydroxy-LTB4 <-> 20-oxo-LTB4 + H2O in the endoplasmic reticulum. HMR_1136, no gene assigned.
- 20-OH-LTB4 + H+ + NADPH + O2 -> 20-dihydroxy-LTB4 + H2O + NADP+ in the endoplasmic reticulum. HMR_1138 (EC 1.14.13.30), encoded by Cyp4f13 or Cyp4f15 or Cyp4f18 or Cyp4f39 or Cyp4f40.
- 20-dihydroxy-LTB4 + H+ + NADPH + O2 -> 20-trihydroxy-LTB4 + H2O + NADP+ in the endoplasmic reticulum. HMR_1140 (EC 1.14.13.30), encoded by Cyp4f13 or Cyp4f15 or Cyp4f18 or Cyp4f39 or Cyp4f40.
- 5-oxo-6-trans-LTB4 + H+ + NADPH -> 6-trans-LTB4 + NADP+ in the cytosol. HMR_1146 (EC 1.1.1.184), encoded by Cbr1 or Cbr3 or Dhrs4.
- 5-oxo-6-trans-LTB4 + H+ + NADPH -> 6-trans-LTB4 + NADP+ in the mitochondria. HMR_1147 (EC 1.1.1.184), encoded by Cbr1 or Cbr3 or Dhrs4.
- 5-oxo-6-trans-LTB4 + H+ + NADPH -> 6-trans-LTB4 + NADP+ in the peroxisome. HMR_1148 (EC 1.1.1.184), encoded by Cbr1 or Cbr3 or Dhrs4.
- 5-oxo-6-trans-LTB4 + H+ + NADPH -> 6,7-dihydro-5-oxo-LTB4 + NADP+ in the cytosol. HMR_1149, encoded by Cyp19a1 or Cyp1a1 or Cyp1a2 or Cyp1b1 or Cyp2a4 or Cyp2a5 or Cyp2b10 or Cyp2c29 or Cyp2c50 or Cyp2c55 or Cyp2d22 or Cyp2e1 or Cyp2f2 or Cyp2j6 or Cyp2s1 or Cyp2u1 or Cyp3a41a or Cyp3a57 or Cyp4b1 or Cyp4f14 or Cyp4f15 or Cyp4f40 or Cyp4x1.
- 6,7-dihydro-5-oxo-LTB4 + H+ + NADPH -> 6,7-dihydro-LTB4 + NADP+ in the cytosol. HMR_1153 (EC 1.14.14.1), encoded by Cyp19a1 or Cyp1a1 or Cyp1a2 or Cyp1b1 or Cyp2a4 or Cyp2a5 or Cyp2b10 or Cyp2c29 or Cyp2c50 or Cyp2c55 or Cyp2c65 or Cyp2d22 or Cyp2e1 or Cyp2f2 or Cyp2j6 or Cyp2s1 or Cyp2u1 or Cyp3a41a or Cyp3a57 or Cyp4b1 or Cyp4f14 or Cyp4f15 or Cyp4f40 or Cyp4x1.
- 5-oxo-12(R)-hydroxy-eicosa-(8E,10E,14Z)-trienoyl-CoA + AMP + PPi <-> 6,7-dihydro-5-oxo-LTB4 + ATP + CoA in the cytosol. HMR_1157 (EC 6.2.1.3), encoded by Acsbg1 or Acsbg2 or Acsl1 or Acsl3 or Acsl4 or Acsl5 or Acsl6 or Slc27a2.
- 5-oxo-6-trans-LTB4 + H+ + NADPH -> 6,7-dihydro-5-oxo-LTB4 + NADP+ in the mitochondria. HMR_1150, encoded by Cyp19a1 or Cyp1a1 or Cyp1a2 or Cyp1b1 or Cyp2a4 or Cyp2a5 or Cyp2b10 or Cyp2c29 or Cyp2c50 or Cyp2c55 or Cyp2d22 or Cyp2e1 or Cyp2f2 or Cyp2j6 or Cyp2s1 or Cyp2u1 or Cyp3a41a or Cyp3a57 or Cyp4b1 or Cyp4f14 or Cyp4f15 or Cyp4f40 or Cyp4x1.
- 6,7-dihydro-5-oxo-LTB4 + H+ + NADPH -> 6,7-dihydro-LTB4 + NADP+ in the mitochondria. HMR_1154 (EC 1.14.14.1), encoded by Cyp19a1 or Cyp1a1 or Cyp1a2 or Cyp1b1 or Cyp2a4 or Cyp2a5 or Cyp2b10 or Cyp2c29 or Cyp2c50 or Cyp2c55 or Cyp2c65 or Cyp2d22 or Cyp2e1 or Cyp2f2 or Cyp2j6 or Cyp2s1 or Cyp2u1 or Cyp3a41a or Cyp3a57 or Cyp4b1 or Cyp4f14 or Cyp4f15 or Cyp4f40 or Cyp4x1.
- 5-oxo-12(R)-hydroxy-eicosa-(8E,10E,14Z)-trienoyl-CoA + AMP + PPi <-> 6,7-dihydro-5-oxo-LTB4 + ATP + CoA in the mitochondria. HMR_1158 (EC 6.2.1.3), encoded by Acsbg1 or Acsbg2 or Acsl1 or Acsl3 or Acsl4 or Acsl5 or Acsl6 or Slc27a2.
- 5-oxo-6-trans-LTB4 + H+ + NADPH -> 6,7-dihydro-5-oxo-LTB4 + NADP+ in the endoplasmic reticulum. HMR_1151, encoded by Cyp19a1 or Cyp1a1 or Cyp1a2 or Cyp1b1 or Cyp2a4 or Cyp2a5 or Cyp2b10 or Cyp2c29 or Cyp2c50 or Cyp2c55 or Cyp2d22 or Cyp2e1 or Cyp2f2 or Cyp2j6 or Cyp2s1 or Cyp2u1 or Cyp3a41a or Cyp3a57 or Cyp4b1 or Cyp4f14 or Cyp4f15 or Cyp4f40 or Cyp4x1.
- 6,7-dihydro-5-oxo-LTB4 + H+ + NADPH -> 6,7-dihydro-LTB4 + NADP+ in the endoplasmic reticulum. HMR_1155 (EC 1.14.14.1), encoded by Cyp19a1 or Cyp1a1 or Cyp1a2 or Cyp1b1 or Cyp2a4 or Cyp2a5 or Cyp2b10 or Cyp2c29 or Cyp2c50 or Cyp2c55 or Cyp2c65 or Cyp2d22 or Cyp2e1 or Cyp2f2 or Cyp2j6 or Cyp2s1 or Cyp2u1 or Cyp3a41a or Cyp3a57 or Cyp4b1 or Cyp4f14 or Cyp4f15 or Cyp4f40 or Cyp4x1.
- 5-oxo-12(R)-hydroxy-eicosa-(8E,10E,14Z)-trienoyl-CoA + AMP + PPi <-> 6,7-dihydro-5-oxo-LTB4 + ATP + CoA in the endoplasmic reticulum. HMR_1159 (EC 6.2.1.3), encoded by Acsbg1 or Acsbg2 or Acsl1 or Acsl3 or Acsl4 or Acsl5 or Acsl6 or Slc27a2.
- 5-oxo-6-trans-LTB4 + H+ + NADPH -> 6,7-dihydro-5-oxo-LTB4 + NADP+ in the peroxisome. HMR_1152, encoded by Cyp19a1 or Cyp1a1 or Cyp1a2 or Cyp1b1 or Cyp2a4 or Cyp2a5 or Cyp2b10 or Cyp2c29 or Cyp2c50 or Cyp2c55 or Cyp2d22 or Cyp2e1 or Cyp2f2 or Cyp2j6 or Cyp2s1 or Cyp2u1 or Cyp3a41a or Cyp3a57 or Cyp4b1 or Cyp4f14 or Cyp4f15 or Cyp4f40 or Cyp4x1.
- 6,7-dihydro-5-oxo-LTB4 + H+ + NADPH -> 6,7-dihydro-LTB4 + NADP+ in the peroxisome. HMR_1156 (EC 1.14.14.1), encoded by Cyp19a1 or Cyp1a1 or Cyp1a2 or Cyp1b1 or Cyp2a4 or Cyp2a5 or Cyp2b10 or Cyp2c29 or Cyp2c50 or Cyp2c55 or Cyp2c65 or Cyp2d22 or Cyp2e1 or Cyp2f2 or Cyp2j6 or Cyp2s1 or Cyp2u1 or Cyp3a41a or Cyp3a57 or Cyp4b1 or Cyp4f14 or Cyp4f15 or Cyp4f40 or Cyp4x1.
- 5-oxo-12(R)-hydroxy-eicosa-(8E,10E,14Z)-trienoyl-CoA + AMP + PPi <-> 6,7-dihydro-5-oxo-LTB4 + ATP + CoA in the peroxisome. HMR_1160 (EC 6.2.1.3), encoded by Acsbg1 or Acsbg2 or Acsl1 or Acsl3 or Acsl4 or Acsl5 or Acsl6 or Slc27a2.
- 5-oxo-12(R)-hydroxy-eicosa-(8E,10E,14Z)-trienoyl-CoA + O2 -> 5-oxo-12(R)-hydroxy-eicosa-(2E,8E,10E,14Z)-tetraenoyl-CoA + H2O2 in the mitochondria. HMR_1161 (EC 1.3.3.6), encoded by Acox1 or Acox3.
- 5-oxo-12(R)-hydroxy-eicosa-(2E,8E,10E,14Z)-tetraenoyl-CoA + H2O -> 3(S),12(R)-dihydroxy-5-oxo-eicosa-(8E,10E,14Z)-trienoyl-CoA in the mitochondria. HMR_1163 (EC 4.2.1.17), encoded by Echs1 or Hadha.
- 3(S),12(R)-dihydroxy-5-oxo-eicosa-(8E,10E,14Z)-trienoyl-CoA + NAD+ -> 3,5-dioxo-12(R)-hydroxy-eicosa-(8E,10E,14Z)-trienoyl-CoA + H+ + NADH in the mitochondria. HMR_1165 (EC 1.1.1.35, 1.1.1.211), encoded by Hadh or Hadha or Hsd17b10.
- 3,5-dioxo-12(R)-hydroxy-eicosa-(8E,10E,14Z)-trienoyl-CoA + CoA -> 3-oxo-10(R)-hydroxy-octadeca-(6E,8E,12Z)-trienoyl-CoA + acetyl-CoA in the mitochondria. HMR_1167 (EC 2.3.1.16, 1.1.1.211), encoded by Acaa2 or Hadha or Hadhb.
- 3-oxo-10(R)-hydroxy-octadeca-(6E,8E,12Z)-trienoyl-CoA + H2O -> 3-oxo-10(R)-hydroxy-octadeca-(6E,8E,12Z)-trienoate + CoA in the mitochondria. HMR_1170 (EC 3.1.2.2), encoded by Acot2 or Acot3 or Acot4 or Acot6 or Acot7 or Baat.
- 5-oxo-12(R)-hydroxy-eicosa-(8E,10E,14Z)-trienoyl-CoA + O2 -> 5-oxo-12(R)-hydroxy-eicosa-(2E,8E,10E,14Z)-tetraenoyl-CoA + H2O2 in the peroxisome. HMR_1162 (EC 1.3.3.6), encoded by Acox1 or Acox3.
- 5-oxo-12(R)-hydroxy-eicosa-(2E,8E,10E,14Z)-tetraenoyl-CoA + H2O -> 3(S),12(R)-dihydroxy-5-oxo-eicosa-(8E,10E,14Z)-trienoyl-CoA in the peroxisome. HMR_1164 (EC 4.2.1.17), encoded by Ehhadh.
- 3(S),12(R)-dihydroxy-5-oxo-eicosa-(8E,10E,14Z)-trienoyl-CoA + NAD+ -> 3,5-dioxo-12(R)-hydroxy-eicosa-(8E,10E,14Z)-trienoyl-CoA + H+ + NADH in the peroxisome. HMR_1166 (EC 1.1.1.35, 1.1.1.211), encoded by Ehhadh or Hsd17b4.
- 3,5-dioxo-12(R)-hydroxy-eicosa-(8E,10E,14Z)-trienoyl-CoA + CoA -> 3-oxo-10(R)-hydroxy-octadeca-(6E,8E,12Z)-trienoyl-CoA + acetyl-CoA in the peroxisome. HMR_1168 (EC 2.3.1.16), encoded by Acaa1a.
- 3-oxo-10(R)-hydroxy-octadeca-(6E,8E,12Z)-trienoyl-CoA + H2O -> 3-oxo-10(R)-hydroxy-octadeca-(6E,8E,12Z)-trienoate + CoA in the peroxisome. HMR_1171 (EC 3.1.2.2), encoded by Acot2 or Acot3 or Acot4 or Acot6 or Acot7 or Baat.
- 5-oxo-(6E)-12-epi-LTB4 <-> 5-oxo-12-HETE in the cytosol. HMR_1186, no gene assigned.
- 5-oxo-(6E)-12-epi-LTB4 + H+ + NADPH -> 6-trans-12-epi-LTB4 + NADP+ in the cytosol. HMR_1190 (EC 1.1.1.184), encoded by Cbr1 or Cbr3 or Dhrs4.
- 5-oxo-(6E)-12-epi-LTB4 + H+ + NADPH -> 6-trans-12-epi-LTB4 + NADP+ in the mitochondria. HMR_1191 (EC 1.1.1.184), encoded by Cbr1 or Cbr3 or Dhrs4.
- 5-oxo-(6E)-12-epi-LTB4 + H+ + NADPH -> 6-trans-12-epi-LTB4 + NADP+ in the peroxisome. HMR_1192 (EC 1.1.1.184), encoded by Cbr1 or Cbr3 or Dhrs4.
- 5-oxo-(6E)-12-epi-LTB4 + H+ + NADPH -> 6,7-dihydro-5-oxo-12-epi-LTB4 + NADP+ in the cytosol. HMR_1193 (EC 1.14.14.1), encoded by Cyp19a1 or Cyp1a1 or Cyp1a2 or Cyp1b1 or Cyp2a4 or Cyp2a5 or Cyp2b10 or Cyp2c29 or Cyp2c50 or Cyp2c55 or Cyp2c65 or Cyp2d22 or Cyp2e1 or Cyp2f2 or Cyp2j6 or Cyp2s1 or Cyp2u1 or Cyp3a41a or Cyp3a57 or Cyp4b1 or Cyp4f14 or Cyp4f15 or Cyp4f40 or Cyp4x1.
- 6,7-dihydro-5-oxo-12-epi-LTB4 + H+ + NADPH -> 6,7-dihydro-12-epi-LTB4 + NADP+ in the cytosol. HMR_1197, no gene assigned.
- 5-oxo-12(S)-hydroxy-eicosa-(8E,10E,14Z)-trienoyl-CoA + AMP + PPi <-> 6,7-dihydro-5-oxo-12-epi-LTB4 + ATP + CoA in the cytosol. HMR_1200 (EC 6.2.1.3), encoded by Acsbg1 or Acsbg2 or Acsl1 or Acsl3 or Acsl4 or Acsl5 or Acsl6 or Slc27a2.
- 5-oxo-(6E)-12-epi-LTB4 + H+ + NADPH -> 6,7-dihydro-5-oxo-12-epi-LTB4 + NADP+ in the mitochondria. HMR_1194 (EC 1.14.14.1), encoded by Cyp19a1 or Cyp1a1 or Cyp1a2 or Cyp1b1 or Cyp2a4 or Cyp2a5 or Cyp2b10 or Cyp2c29 or Cyp2c50 or Cyp2c55 or Cyp2c65 or Cyp2d22 or Cyp2e1 or Cyp2f2 or Cyp2j6 or Cyp2s1 or Cyp2u1 or Cyp3a41a or Cyp3a57 or Cyp4b1 or Cyp4f14 or Cyp4f15 or Cyp4f40 or Cyp4x1.
- 6,7-dihydro-5-oxo-12-epi-LTB4 + H+ + NADPH -> 6,7-dihydro-12-epi-LTB4 + NADP+ in the mitochondria. HMR_1198, no gene assigned.
- 5-oxo-12(S)-hydroxy-eicosa-(8E,10E,14Z)-trienoyl-CoA + AMP + PPi <-> 6,7-dihydro-5-oxo-12-epi-LTB4 + ATP + CoA in the mitochondria. HMR_1201 (EC 6.2.1.3), encoded by Acsbg1 or Acsbg2 or Acsl1 or Acsl3 or Acsl4 or Acsl5 or Acsl6 or Slc27a2.
- 5-oxo-(6E)-12-epi-LTB4 + H+ + NADPH -> 6,7-dihydro-5-oxo-12-epi-LTB4 + NADP+ in the endoplasmic reticulum. HMR_1195 (EC 1.14.14.1), encoded by Cyp19a1 or Cyp1a1 or Cyp1a2 or Cyp1b1 or Cyp2a4 or Cyp2a5 or Cyp2b10 or Cyp2c29 or Cyp2c50 or Cyp2c55 or Cyp2c65 or Cyp2d22 or Cyp2e1 or Cyp2f2 or Cyp2j6 or Cyp2s1 or Cyp2u1 or Cyp3a41a or Cyp3a57 or Cyp4b1 or Cyp4f14 or Cyp4f15 or Cyp4f40 or Cyp4x1.
- 5-oxo-12(S)-hydroxy-eicosa-(8E,10E,14Z)-trienoyl-CoA + AMP + PPi <-> 6,7-dihydro-5-oxo-12-epi-LTB4 + ATP + CoA in the endoplasmic reticulum. HMR_1202 (EC 6.2.1.3), encoded by Acsbg1 or Acsbg2 or Acsl1 or Acsl3 or Acsl4 or Acsl5 or Acsl6 or Slc27a2.
- 5-oxo-(6E)-12-epi-LTB4 + H+ + NADPH -> 6,7-dihydro-5-oxo-12-epi-LTB4 + NADP+ in the peroxisome. HMR_1196 (EC 1.14.14.1), encoded by Cyp19a1 or Cyp1a1 or Cyp1a2 or Cyp1b1 or Cyp2a4 or Cyp2a5 or Cyp2b10 or Cyp2c29 or Cyp2c50 or Cyp2c55 or Cyp2c65 or Cyp2d22 or Cyp2e1 or Cyp2f2 or Cyp2j6 or Cyp2s1 or Cyp2u1 or Cyp3a41a or Cyp3a57 or Cyp4b1 or Cyp4f14 or Cyp4f15 or Cyp4f40 or Cyp4x1.
- 6,7-dihydro-5-oxo-12-epi-LTB4 + H+ + NADPH -> 6,7-dihydro-12-epi-LTB4 + NADP+ in the peroxisome. HMR_1199, no gene assigned.
- 5-oxo-12(S)-hydroxy-eicosa-(8E,10E,14Z)-trienoyl-CoA + AMP + PPi <-> 6,7-dihydro-5-oxo-12-epi-LTB4 + ATP + CoA in the peroxisome. HMR_1203 (EC 6.2.1.3), encoded by Acsbg1 or Acsbg2 or Acsl1 or Acsl3 or Acsl4 or Acsl5 or Acsl6 or Slc27a2.
- 5-oxo-12(S)-hydroxy-eicosa-(8E,10E,14Z)-trienoyl-CoA + O2 -> 5-oxo-12(S)-hydroxy-eicosa-(2E,8E,10E,14Z)-tetraenoyl-CoA + H2O2 in the mitochondria. HMR_1204 (EC 1.3.3.6), encoded by Acox1 or Acox3.
- 5-oxo-12(S)-hydroxy-eicosa-(2E,8E,10E,14Z)-tetraenoyl-CoA + H2O -> 3(S),12(S)-dihydroxy-5-oxo-eicosa-(8E,10E,14Z)-trienoyl-CoA in the mitochondria. HMR_1206 (EC 4.2.1.17), encoded by Echs1 or Hadha.
- 3(S),12(S)-dihydroxy-5-oxo-eicosa-(8E,10E,14Z)-trienoyl-CoA + NAD+ -> 3,5-dioxo-12(S)-hydroxy-eicosa-(8E,10E,14Z)-trienoyl-CoA + H+ + NADH in the mitochondria. HMR_1208 (EC 1.1.1.35, 1.1.1.211), encoded by Hadh or Hadha or Hsd17b10.
- 3,5-dioxo-12(S)-hydroxy-eicosa-(8E,10E,14Z)-trienoyl-CoA + CoA -> 3-oxo-10(S)-hydroxy-octadeca-(6E,8E,12Z)-trienoyl-CoA + acetyl-CoA in the mitochondria. HMR_1210 (EC 2.3.1.16, 1.1.1.211), encoded by Acaa2 or Hadha or Hadhb.
- 3-oxo-10(S)-hydroxy-octadeca-(6E,8E,12Z)-trienoyl-CoA + H2O -> 3-oxo-10(S)-hydroxy-octadeca-(6E,8E,12Z)-trienoate + CoA in the mitochondria. HMR_1212 (EC 3.1.2.2), encoded by Acot2 or Acot3 or Acot4 or Acot6 or Acot7 or Baat.
- 5-oxo-12(S)-hydroxy-eicosa-(8E,10E,14Z)-trienoyl-CoA + O2 -> 5-oxo-12(S)-hydroxy-eicosa-(2E,8E,10E,14Z)-tetraenoyl-CoA + H2O2 in the peroxisome. HMR_1205 (EC 1.3.3.6), encoded by Acox1 or Acox3.
- 5-oxo-12(S)-hydroxy-eicosa-(2E,8E,10E,14Z)-tetraenoyl-CoA + H2O -> 3(S),12(S)-dihydroxy-5-oxo-eicosa-(8E,10E,14Z)-trienoyl-CoA in the peroxisome. HMR_1207 (EC 4.2.1.17), encoded by Ehhadh.
- 3(S),12(S)-dihydroxy-5-oxo-eicosa-(8E,10E,14Z)-trienoyl-CoA + NAD+ -> 3,5-dioxo-12(S)-hydroxy-eicosa-(8E,10E,14Z)-trienoyl-CoA + H+ + NADH in the peroxisome. HMR_1209 (EC 1.1.1.35, 1.1.1.211), encoded by Ehhadh or Hsd17b4.
- 3,5-dioxo-12(S)-hydroxy-eicosa-(8E,10E,14Z)-trienoyl-CoA + CoA -> 3-oxo-10(S)-hydroxy-octadeca-(6E,8E,12Z)-trienoyl-CoA + acetyl-CoA in the peroxisome. HMR_1211 (EC 2.3.1.16), encoded by Acaa1a.
- 3-oxo-10(S)-hydroxy-octadeca-(6E,8E,12Z)-trienoyl-CoA + H2O -> 3-oxo-10(S)-hydroxy-octadeca-(6E,8E,12Z)-trienoate + CoA in the peroxisome. HMR_1213 (EC 3.1.2.2), encoded by Acot2 or Acot3 or Acot4 or Acot6 or Acot7 or Baat.
- 20-COOH-10,11-dihydro-LTB4 + NAD+ -> 20-COOH-LTB4 + H+ + NADH in the mitochondria. HMR_1245 (EC 1.1.1.184, 1.1.1.232), encoded by Cbr1 or Cbr3 or Dhrs4.
- 20-COOH-10,11-dihydro-LTB4 + NAD+ -> 20-COOH-LTB4 + H+ + NADH in the peroxisome. HMR_1246 (EC 1.1.1.184, 1.1.1.232), encoded by Cbr1 or Cbr3 or Dhrs4.
- 20-COOH-LTB4 + ATP + CoA <-> 20-CoA-20-oxo-LTB4 + AMP + PPi in the peroxisome. HMR_1251 (EC 6.2.1.3), encoded by Acsbg1 or Acsbg2 or Acsl1 or Acsl3 or Acsl4 or Acsl5 or Acsl6 or Slc27a2.
- 20-CoA-20-oxo-LTB4 + O2 -> (18E)-20-oxo-20-CoA-LTB4 + H2O2 in the peroxisome. HMR_1254 (EC 1.3.3.6), encoded by Acox1 or Acox3.
- (18E)-20-oxo-20-CoA-LTB4 + H2O -> 20-CoA-20-oxo-18r-hydroxy-LTB4 in the peroxisome. HMR_1256 (EC 4.2.1.17), encoded by Ehhadh.
- 20-CoA-20-oxo-18r-hydroxy-LTB4 + NAD+ -> 18,20-dioxo-20-CoA-LTB4 + H+ + NADH in the peroxisome. HMR_1258 (EC 1.1.1.35, 1.1.1.211), encoded by Ehhadh or Hsd17b4.
- 18,20-dioxo-20-CoA-LTB4 + CoA -> 18-CoA-18-oxo-dinor-LTB4 + acetyl-CoA in the peroxisome. HMR_1260 (EC 2.3.1.16), encoded by Acaa1a.
- 18-CoA-18-oxo-dinor-LTB4 + H2O -> CoA + omega-carboxy-trinor-LTB4 in the peroxisome. HMR_1262 (EC 3.1.2.2), encoded by Acot2 or Acot3 or Acot4 or Acot6 or Acot7 or Baat.
- 10,11-dihydro-LTB4-CoA + AMP + PPi <-> 10,11-dihydro-LTB4 + ATP + CoA in the endoplasmic reticulum. HMR_1265 (EC 6.2.1.3), encoded by Acsbg1 or Acsbg2 or Acsl1 or Acsl3 or Acsl4 or Acsl5 or Acsl6 or Slc27a2.
- 10,11-dihydro-LTB4 + H+ + NADPH + O2 -> 20-OH-10,11-dihydro-LTB4 + H2O + NADP+ in the endoplasmic reticulum. HMR_1235 (EC 1.14.13.30), encoded by Cyp4f13 or Cyp4f15 or Cyp4f18 or Cyp4f39 or Cyp4f40.
- 20-OH-10,11-dihydro-LTB4 + H+ + NADPH + O2 -> 10,11-dihydro-20-dihydroxy-LTB4 + H2O + NADP+ in the endoplasmic reticulum. HMR_1237 (EC 1.14.13.30), encoded by Cyp4f13 or Cyp4f15 or Cyp4f18 or Cyp4f39 or Cyp4f40.
- 10,11-dihydro-20-dihydroxy-LTB4 + H+ + NADPH + O2 -> 10,11-dihydro-20-trihydroxy-LTB4 + H2O + NADP+ in the endoplasmic reticulum. HMR_1239 (EC 1.14.13.30), encoded by Cyp4f13 or Cyp4f15 or Cyp4f18 or Cyp4f39 or Cyp4f40.
- 10,11-dihydro-LTB4-CoA + O2 -> 5(S),12(R)-dihydroxy-eicosa-2,8-trans-6,14-cis-tetraenoyl-CoA + H2O2 in the mitochondria. HMR_1270 (EC 1.3.3.6), encoded by Acox1 or Acox3.
- 5(S),12(R)-dihydroxy-eicosa-2,8-trans-6,14-cis-tetraenoyl-CoA + H2O -> 3(S),5(S),12(R)-trihydroxy-eicosa-8-trans-6,14-cis-trienoyl-CoA in the mitochondria. HMR_1272 (EC 4.2.1.17), encoded by Echs1 or Hadha.
- 3(S),5(S),12(R)-trihydroxy-eicosa-8-trans-6,14-cis-trienoyl-CoA + NAD+ -> 3-oxo-5(S),12(R)-dihydroxy-eicosa-8-trans-6,14-cis-trienoyl-CoA + H+ + NADH in the mitochondria. HMR_1274 (EC 1.1.1.35, 1.1.1.211), encoded by Hadh or Hadha or Hsd17b10.
- 3-oxo-5(S),12(R)-dihydroxy-eicosa-8-trans-6,14-cis-trienoyl-CoA + CoA -> 3(S),10(R)-OH-octadeca-6-trans-4,12-cis-trienoyl-CoA + acetyl-CoA in the mitochondria. HMR_1276 (EC 2.3.1.16, 1.1.1.211), encoded by Acaa2 or Hadha or Hadhb.
- 3(S),10(R)-OH-octadeca-6-trans-4,12-cis-trienoyl-CoA + H2O -> 3(S),10(R)-OH-octadeca-6-trans-4,12-cis-trienoate + CoA in the mitochondria. HMR_1278 (EC 3.1.2.2), encoded by Acot2 or Acot3 or Acot4 or Acot6 or Acot7 or Baat.
- 10,11-dihydro-LTB4-CoA + O2 -> 5(S),12(R)-dihydroxy-eicosa-2,8-trans-6,14-cis-tetraenoyl-CoA + H2O2 in the peroxisome. HMR_1271 (EC 1.3.3.6), encoded by Acox1 or Acox3.
- 5(S),12(R)-dihydroxy-eicosa-2,8-trans-6,14-cis-tetraenoyl-CoA + H2O -> 3(S),5(S),12(R)-trihydroxy-eicosa-8-trans-6,14-cis-trienoyl-CoA in the peroxisome. HMR_1273 (EC 4.2.1.17), encoded by Ehhadh.
- 3(S),5(S),12(R)-trihydroxy-eicosa-8-trans-6,14-cis-trienoyl-CoA + NAD+ -> 3-oxo-5(S),12(R)-dihydroxy-eicosa-8-trans-6,14-cis-trienoyl-CoA + H+ + NADH in the peroxisome. HMR_1275 (EC 1.1.1.35, 1.1.1.211), encoded by Ehhadh or Hsd17b4.
- 3-oxo-5(S),12(R)-dihydroxy-eicosa-8-trans-6,14-cis-trienoyl-CoA + CoA -> 3(S),10(R)-OH-octadeca-6-trans-4,12-cis-trienoyl-CoA + acetyl-CoA in the peroxisome. HMR_1277 (EC 2.3.1.16), encoded by Acaa1a.
- 3(S),10(R)-OH-octadeca-6-trans-4,12-cis-trienoyl-CoA + H2O -> 3(S),10(R)-OH-octadeca-6-trans-4,12-cis-trienoate + CoA in the peroxisome. HMR_1279 (EC 3.1.2.2), encoded by Acot2 or Acot3 or Acot4 or Acot6 or Acot7 or Baat.
- H+ + leukotriene E4 + NADPH + O2 -> 20-hydroxy-LTE4 + H2O + NADP+ in the peroxisome. HMR_1287 (EC 1.14.13.34), no gene assigned.
- 20-hydroxy-LTE4 + NAD+ -> 20-oxo-LTE4 + H+ + NADH in the peroxisome. HMR_1288 (EC 1.1.1.1), encoded by Adh1 or Adh4 or Adh5 or Adh6a or Adh7.
- 20-oxo-LTE4 + H2O + NAD+ -> 20-COOH-LTE4 + H+ + NADH in the peroxisome. HMR_1289 (EC 1.2.1.3), encoded by Aldh1b1 or Aldh2 or Aldh3a2 or Aldh7a1 or Aldh9a1.
- 20-COOH-LTE4-CoA + AMP + PPi <-> 20-COOH-LTE4 + ATP + CoA in the peroxisome. HMR_1290 (EC 6.2.1.3), encoded by Acsbg1 or Acsbg2 or Acsl1 or Acsl3 or Acsl4 or Acsl5 or Acsl6 or Slc27a2.
- 20-COOH-LTE4-CoA + O2 -> (18E)-20-oxo-20-CoA-LTE4 + H2O2 in the peroxisome. HMR_1291 (EC 1.3.3.6), encoded by Acox1 or Acox3.
- (18E)-20-oxo-20-CoA-LTE4 + H2O -> 18(R)-hydroxy-20-oxo-20-CoA-LTE4 in the peroxisome. HMR_1292 (EC 4.2.1.17), encoded by Ehhadh.
- 18(R)-hydroxy-20-oxo-20-CoA-LTE4 + NAD+ -> 20-COOH-18-oxo-LTE4-CoA + H+ + NADH in the peroxisome. HMR_1293 (EC 1.1.1.35, 1.1.1.211), encoded by Ehhadh or Hsd17b4.
- 20-COOH-18-oxo-LTE4-CoA + CoA -> acetyl-CoA + omega-COOH-dinor-LTE4-CoA in the peroxisome. HMR_1294 (EC 2.3.1.16), encoded by Acaa1a.
- 18-COOH-LTE4 + CoA <-> H2O + omega-COOH-dinor-LTE4-CoA in the peroxisome. HMR_1295 (EC 3.1.2.2), encoded by Acot2 or Acot3 or Acot4 or Acot6 or Acot7 or Baat.
- O2 + omega-COOH-dinor-LTE4-CoA -> 18-COOH-(16E)-dinor-LTE5-CoA + 7 H+ in the peroxisome. HMR_1296 (EC 1.3.3.6), encoded by Acox1 or Acox3.
- 18-COOH-(16E)-dinor-LTE5-CoA + 6 H+ + NADPH -> 18-COOH-(15E)-dinor-LTE4-CoA + NADP+ in the peroxisome. HMR_1297 (EC 1.3.1.34), encoded by Decr1 or Decr2.
- 18-COOH-(15E)-dinor-LTE4-CoA <-> 16e-18-oxo-18-CoA-dinor-LTE4 in the peroxisome. HMR_1298 (EC 5.3.3.8), encoded by Eci1 or Eci2 or Ehhadh.
- 16e-18-oxo-18-CoA-dinor-LTE4 + H2O -> 16(S)-hydroxy-18-oxo-18-CoA-LTE4 in the peroxisome. HMR_1299 (EC 4.2.1.17), encoded by Ehhadh.
- 16(S)-hydroxy-18-oxo-18-CoA-LTE4 + NAD+ -> 16,18-oxo-18-CoA-dinor-LTE4 + H+ + NADH in the peroxisome. HMR_1300 (EC 1.1.1.35, 1.1.1.211), encoded by Ehhadh or Hsd17b4.
- 16e-18-oxo-18-CoA-dinor-LTE4 + CoA -> acetyl-CoA + 5 H+ + omega-COOH-tetranor-LTE3-CoA in the peroxisome. HMR_1301 (EC 2.3.1.16), encoded by Acaa1a.
- H2O + omega-COOH-tetranor-LTE3-CoA -> CoA + omega-COOH-tetranor-LTE3 in the peroxisome. HMR_1302 (EC 3.1.2.27, 2.3.1.65), encoded by Acot8 or Baat.
- 5 H+ + O2 + omega-COOH-tetranor-LTE3-CoA -> (13E)-tetranor-16-oxo-16-CoA-LTE4 + H2O2 in the peroxisome. HMR_1303 (EC 1.3.3.6), encoded by Acox1 or Acox3.
- (13E)-tetranor-16-oxo-16-CoA-LTE4 + H2O -> (13E)-tetranor-16-carboxy-LTE4 + CoA in the peroxisome. HMR_1304 (EC 3.1.2.2), encoded by Acot2 or Acot3 or Acot4 or Acot6 or Acot7 or Baat.

Genes: Lta4h, Rnpep, Ltc4s, Ggt1, Ggt5, Ggt6, Ggt7, Dpep1, Dpep2, Dpep3, Dgat2l6, Esco1, Esco2, Glyatl3, Hhat, Lclat1, Lipt1, Lpcat1, Lpcat2, Lpcat3, Lpcat4, Lpgat1, Mboat1, Mboat2, Mboat4, Mboat7, Naa10, Naa20, Naa40, Naa50, Naa60, Nat10, Nat14, Nat6, Nat8, Nat8b-ps, Nat9, Pla2g15, Plaat3, Pnpla3, Porcn, Satl1, Sh3glb1, Ykt6, Zdhhc1, Zdhhc11, Zdhhc12, Zdhhc13, Zdhhc14, Zdhhc15, Zdhhc16, Zdhhc17, Zdhhc18, Zdhhc19, Zdhhc2, Zdhhc20, Zdhhc21, Zdhhc22, Zdhhc23, Zdhhc24, Zdhhc3, Zdhhc4, Zdhhc5, Zdhhc6, Zdhhc7, Zdhhc8, Zdhhc9, Alox12, Alox5, Hpgd, Adh5, Akr1b8, Akr1c6, Bdh2, Cbr4, Ctbp1, Dhrs2, Hsd17b8, Hsd11b1, Hsd11b2, Hsd17b11, Hsd17b14, Hsd3b7, Htatip2, Mdh1b, Rdh12, Rdh13, Rdh14, Sdr16c5, Sdr42e1, Sdr9c7, Wwox, Cbr1, Cbr3, Dhrs4, Cyp4f13, Cyp4f15, Cyp4f18, Cyp4f39, Cyp4f40, Gsta13, Gsta1, Gsta2, Gsta3, Gsta4, Gstk1, Gstm1, Gstm2, Gstm3, Gstm4, Gstm5, Gsto1, Gsto2, Gstp1, Gstt1, Gstt2, Gstz1, Hpgds, Mgst1, Mgst2, Mgst3, Ptges, Adh1, Adh4, Adh6a, Adh7, Aldh1b1, Aldh2, Aldh3a2, Aldh7a1, Aldh9a1, Cyp19a1, Cyp1a1, Cyp1a2, Cyp1b1, Cyp2a4, Cyp2a5, Cyp2b10, Cyp2c29, Cyp2c50, Cyp2c55, Cyp2d22, Cyp2e1, Cyp2f2, Cyp2j6, Cyp2s1, Cyp2u1, Cyp3a41a, Cyp3a57, Cyp4b1, Cyp4f14, Cyp4x1, Cyp2c65, Acsbg1, Acsbg2, Acsl1, Acsl3, Acsl4, Acsl5, Acsl6, Slc27a2, Acox1, Acox3, Echs1, Hadha, Ehhadh, Hadh, Hsd17b10, Hsd17b4, Acaa2, Hadhb, Acaa1a, Acot2, Acot3, Acot4, Acot6, Acot7, Baat, Hsd17b12, Ptgr1, Tecrl, Decr1, Decr2, Eci1, Eci2, Acot8